Lipoteichoic acid biosynthesis in Enterococcus rivorum

Class: Cell wall biogenesis. Proteins placed by automatic annotation (unreviewed entries).

Member: D-alanine--[D-alanyl-carrier protein] ligase (EC 6.2.1.54). Genes: dltA (BCR26_13470, A0A1E5KXA7)
  holo-[D-alanyl-carrier protein] + D-alanine + ATP = D-alanyl-[D-alanyl-carrier protein] + AMP + diphosphate [RHEA:55132]
Other members. Genes: dltC (BCR26_13480, A0A1E5KX98), BCR26_13485 (A0A1E5KXA4), BCR26_13475 (A0A1E5KXB3)
